Organism: Streptomyces klenkii. Proteins placed by automatic annotation (unreviewed entries).

Member: 2-phospho-L-lactate transferase (EC 2.7.8.28). Genes: fbiA (D7231_32515, A0A3B0AJX8)
  enolpyruvoyl-2-diphospho-5'-guanosine + 7,8-didemethyl-8-hydroxy-5-deazariboflavin = dehydro coenzyme F420-0 + GMP + H(+) [RHEA:27510]
Member: phosphoenolpyruvate guanylyltransferase (EC 2.7.7.105). Genes: cofC (D7231_06250, A0A3B0BWB7)
  phosphoenolpyruvate + GTP + H(+) = enolpyruvoyl-2-diphospho-5'-guanosine + diphosphate [RHEA:30519]
Member: coenzyme F420-0:L-glutamate ligase (EC 6.3.2.31); coenzyme F420-1:gamma-L-glutamate ligase (EC 6.3.2.34); dehydro coenzyme F420 reductase (EC 1.3.8.17). Genes: fbiB (D7231_32510, A0A3B0ALW3)
  oxidized coenzyme F420-0 + GTP + L-glutamate = oxidized coenzyme F420-1 + GDP + phosphate + H(+) [RHEA:30555]
  oxidized coenzyme F420-1 + GTP + L-glutamate = oxidized coenzyme F420-2 + GDP + phosphate + H(+) [RHEA:30523]
  oxidized coenzyme F420-0 + FMN + H(+) = dehydro coenzyme F420-0 + FMNH2 [RHEA:60360]

Pathway: coenzyme F420 biosynthesis (cofactor biosynthesis) in Streptomyces klenkii.
